Organism: Xenorhabdus miraniensis. Proteins placed by automatic annotation (unreviewed entries).

Sub-pathway: glycine from L-threonine
Step 1 of 2: L-threonine 3-dehydrogenase (EC 1.1.1.103). Genes: tdh (Xmir_03413, A0A2D0JLL9)
  L-threonine + NAD(+) = (2S)-2-amino-3-oxobutanoate + NADH + H(+) [RHEA:13161]
Step 2 of 2: glycine C-acetyltransferase (EC 2.3.1.29). Genes: kbl (Xmir_03412, A0A2D0JLN1)
  glycine + acetyl-CoA = (2S)-2-amino-3-oxobutanoate + CoA [RHEA:20736]

Pathway: L-threonine degradation via oxydo-reductase pathway (amino-acid degradation) in Xenorhabdus miraniensis.
